Tetrahydrofolate interconversion in Thamnophis sirtalis

Class: One-carbon metabolism. Proteins placed by automatic annotation (unreviewed entries).

Member: glycine hydroxymethyltransferase (EC 2.1.2.1). Genes: SHMT2 (A0A6I9XU10), SHMT1 (A0A6I9YSV6)
  (6R)-5,10-methylene-5,6,7,8-tetrahydrofolate + glycine + H2O = (6S)-5,6,7,8-tetrahydrofolate + L-serine [RHEA:15481]
Member: methenyltetrahydrofolate cyclohydrolase (EC 3.5.4.9); formate--tetrahydrofolate ligase (EC 6.3.4.3). Genes: MTHFD1 (A0A6I9XDR0)
  (6R)-5,10-methenyltetrahydrofolate + H2O = (6R)-10-formyltetrahydrofolate + H(+) [RHEA:23700]
  (6S)-5,6,7,8-tetrahydrofolate + formate + ATP = (6R)-10-formyltetrahydrofolate + ADP + phosphate [RHEA:20221]
Other members. Genes: MTHFD1L (A0A6I9YP92), LOC106553080 (A0A6I9YS51), LOC106554197 (A0A6I9YWB0)
